1-deoxy-D-xylulose 5-phosphate biosynthesis in Bifidobacterium stellenboschense

Class: Metabolic intermediate biosynthesis. Proteins placed by automatic annotation (unreviewed entries).

Other members. Genes: BSTEL_1308 (A0A087DTD3)
